Menaquinone biosynthesis in Thermobacillus composti KWC4

Class: Quinol/quinone metabolism. Proteins placed by automatic annotation (unreviewed entries).

Sub-pathway: menaquinol from 1,4-dihydroxy-2-naphthoate
Step 2 of 2: demethylmenaquinone methyltransferase (EC 2.1.1.163). Genes: menG (Theco_1856, L0EDU9)
  a 2-demethylmenaquinol + S-adenosyl-L-methionine = a menaquinol + S-adenosyl-L-homocysteine + H(+) [RHEA:42640]

Not placed at a step:
Member: futalosine hydrolase (EC 3.2.2.26). Genes: mqnB (Theco_3963, L0EI78)
  futalosine + H2O = dehypoxanthine futalosine + hypoxanthine [RHEA:25904]
Member: aminodeoxyfutalosine synthase (EC 2.5.1.120). Genes: mqnE (Theco_0872, L0E9U1)
  3-[(1-carboxyvinyl)-oxy]benzoate + S-adenosyl-L-methionine + H2O = 6-amino-6-deoxyfutalosine + hydrogencarbonate + L-methionine + H(+) [RHEA:33075]
Member: cyclic dehypoxanthinyl futalosine synthase (EC 1.21.98.1). Genes: mqnC (Theco_2710, L0EI02)
  dehypoxanthine futalosine + S-adenosyl-L-methionine = cyclic dehypoxanthinylfutalosinate + 5'-deoxyadenosine + L-methionine + H(+) [RHEA:33083]
Member: 5,8-dihydroxy-2-naphthoate synthase (EC 4.1.99.29). Genes: mqnD (Theco_3962, L0EKB7)
  cyclic dehypoxanthinylfutalosinate = 1,4-dihydroxy-6-naphthoate + dihydroxyacetone [RHEA:33087]
Member: chorismate dehydratase (EC 4.2.1.151). Genes: mqnA (Theco_1853, L0EED9)
  chorismate = 3-[(1-carboxyvinyl)-oxy]benzoate + H2O [RHEA:40051]
